Pathway: Biosynthesis of enediyne antibiotics - Chitinophaga sancti
KEGG pathway csac01059
Organism: Chitinophaga sancti (Prokaryotes > Bacteria > Bacteroidota > Chitinophaga)
Genes are placed on KEGG's reference pathway by orthology. The organism may not use every step.
Class: Metabolism > Metabolism of terpenoids and polyketides

[Reactions]
  Malonyl-CoA => 3-Hydroxyhexadeca-4,6,8,10,12,14-hexaenoyl-[acp]. 8 Malonyl-CoA + 7 NADPH + 7 H+ + Acyl-carrier protein <=> 3-Hydroxyhexadeca-4,6,8,10,12,14-hexaenoyl-[acp] + 8 CoA + 8 CO2 + 6 H2O + 7 NADP+ (R11435). Catalysed by enediyne polyketide synthase: SIO70_14460.
  3-Hydroxyhexadeca-4,6,8,10,12,14-hexaenoyl-[acp] => 1,3,5,7,9,11,13-Pentadecaheptaene. 3-Hydroxyhexadeca-4,6,8,10,12,14-hexaenoyl-[acp] <=> 1,3,5,7,9,11,13-Pentadecaheptaene + CO2 + Acyl-carrier protein (R11436). Catalysed by enediyne core biosynthesis thioesterase: SIO70_14455.

[Other genes on the map]
  SIO70_14475: DUF1702 family protein [K21161]
  SIO70_14470: VCBS repeat-containing protein [K21162]
  SIO70_14465: hypothetical protein [K21163]
